Lipid metabolism > lipid droplet-associated activities > associated factor (OBAP)
Salvia bowleyana, MapMan bin assignment (PLAZA 5.0)

Identifier: 5.9.7
Parent bin: Lipid metabolism > lipid droplet-associated activities

Genes assigned to this bin (5):
SalBow3G2148, SalBow3G2190, SalBow7G3946, SalBow7G4535, SalBow8G1016
